Organism: Tsukamurella sputi. Proteins placed by automatic annotation (unreviewed entries).

Sub-pathway: phenylpyruvate from prephenate
Step 1 of 1: prephenate dehydratase (EC 4.2.1.51). Genes: pheA (FK268_21860, A0A5C5RIM9)
  prephenate + H(+) = 3-phenylpyruvate + CO2 + H2O [RHEA:21648]

Pathway: L-phenylalanine biosynthesis (amino-acid biosynthesis) in Tsukamurella sputi.
